# Folate biosynthesis - Streptomyces cadmiisoli
KEGG pathway scad00790
Organism: Streptomyces cadmiisoli (Prokaryotes > Bacteria > Actinomycetota > Streptomyces)
The steps and any description are KEGG's general ones. This genome's genes are matched to them by orthology.
Class: Metabolism > Metabolism of cofactors and vitamins

[Tetrahydrofolate biosynthesis, GTP => THF (module M00126, complete in this genome)]
(1) GTP => Formamidopyrimidine nucleoside triphosphate. GTP + H2O <=> Formamidopyrimidine nucleoside triphosphate (R00428, EC 3.5.4.16). Catalysed by GTP cyclohydrolase IA: folE (DN051_18165); GTP cyclohydrolase IB: DN051_13555.
(2) Formamidopyrimidine nucleoside triphosphate => 2,5-Diaminopyrimidine nucleoside triphosphate. Formamidopyrimidine nucleoside triphosphate + H2O <=> 2,5-Diaminopyrimidine nucleoside triphosphate + Formate (R05046, EC 3.5.4.16). Catalysed by GTP cyclohydrolase IA: folE; GTP cyclohydrolase IB: DN051_13555.
(3) 2,5-Diaminopyrimidine nucleoside triphosphate <=> 2,5-Diamino-6-(5'-triphosphoryl-3',4'-trihydroxy-2'-oxopentyl)-amino-4-oxopyrimidine (R05048, EC 3.5.4.16). Catalysed by GTP cyclohydrolase IA: folE; GTP cyclohydrolase IB: DN051_13555.
(4) 2,5-Diamino-6-(5'-triphosphoryl-3',4'-trihydroxy-2'-oxopentyl)-amino-4-oxopyrimidine => 7,8-Dihydroneopterin 3'-triphosphate. 7,8-Dihydroneopterin 3'-triphosphate + H2O <=> 2,5-Diamino-6-(5'-triphosphoryl-3',4'-trihydroxy-2'-oxopentyl)-amino-4-oxopyrimidine (R04639, EC 3.5.4.16). Catalysed by GTP cyclohydrolase IA: folE; GTP cyclohydrolase IB: DN051_13555.
(5) 7,8-Dihydroneopterin 3'-triphosphate => Dihydroneopterin phosphate. Reaction R04638. No gene is listed for this step.
(6) Dihydroneopterin phosphate => 7,8-Dihydroneopterin. Reaction R04621. No gene is listed for this step.
* Alternative to steps 5-6: 7,8-Dihydroneopterin 3'-triphosphate => 7,8-Dihydroneopterin. 7,8-Dihydroneopterin 3'-triphosphate + 3 H2O <=> 7,8-Dihydroneopterin + 3 Orthophosphate (R04620, EC 3.1.3.1). Catalysed by alkaline phosphatase D: DN051_25520, DN051_27000, DN051_37970.
(7) 7,8-Dihydroneopterin => 6-(Hydroxymethyl)-7,8-dihydropterin. 7,8-Dihydroneopterin <=> Glycolaldehyde + 6-(Hydroxymethyl)-7,8-dihydropterin (R03504, EC 4.1.2.25). Catalysed by 7,8-dihydroneopterin aldolase/epimerase/oxygenase: folB (DN051_18150).
(8) 6-(Hydroxymethyl)-7,8-dihydropterin => 6-Hydroxymethyl-7,8-dihydropterin diphosphate. ATP + 6-(Hydroxymethyl)-7,8-dihydropterin <=> AMP + 6-Hydroxymethyl-7,8-dihydropterin diphosphate (R03503, EC 2.7.6.3). Catalysed by 2-amino-4-hydroxy-6-hydroxymethyldihydropteridine diphosphokinase: folK (DN051_18155).
(9) From the product of step 7: 6-(Hydroxymethyl)-7,8-dihydropterin => Dihydropteroate. 6-(Hydroxymethyl)-7,8-dihydropterin + 4-Aminobenzoate <=> Dihydropteroate + H2O (R03066, EC 2.5.1.15). Catalysed by dihydropteroate synthase: folP (DN051_14705).
(10) From the product of step 8: 6-Hydroxymethyl-7,8-dihydropterin diphosphate => Dihydropteroate. 6-Hydroxymethyl-7,8-dihydropterin diphosphate + 4-Aminobenzoate <=> Diphosphate + Dihydropteroate (R03067, EC 2.5.1.15). Catalysed by dihydropteroate synthase: folP.
(11) Dihydropteroate => Dihydrofolate. ATP + Dihydropteroate + L-Glutamate <=> ADP + Orthophosphate + Dihydrofolate (R02237, EC 6.3.2.12, 6.3.2.17). Catalysed by dihydrofolate synthase / folylpolyglutamate synthase: DN051_25375.
(12) Dihydrofolate <=> Tetrahydrofolate. Tetrahydrofolate + NAD+ <=> Dihydrofolate + NADH + H+ (R00936, EC 1.5.1.3). Catalysed by dihydrofolate reductase: DN051_37045. Alternatively: Tetrahydrofolate + NADP+ <=> Dihydrofolate + NADPH + H+ (R00939, EC 1.5.1.3). Catalysed by dihydrofolate reductase: DN051_37045.

[PreQ1 biosynthesis, GTP => 7-Aminomethyl-7-deazaguanine (module M00988, partly present)]
(1) GTP => Formamidopyrimidine nucleoside triphosphate. Reaction R00428 (folE, DN051_13555), as in step 1 of module M00126.
(2) Formamidopyrimidine nucleoside triphosphate => 2,5-Diaminopyrimidine nucleoside triphosphate. Reaction R05046 (folE, DN051_13555), as in step 2 of module M00126.
(3) 2,5-Diaminopyrimidine nucleoside triphosphate => 2,5-Diamino-6-(5'-triphosphoryl-3',4'-trihydroxy-2'-oxopentyl)-amino-4-oxopyrimidine. Reaction R05048 (folE, DN051_13555), as in step 3 of module M00126.
(4) 2,5-Diamino-6-(5'-triphosphoryl-3',4'-trihydroxy-2'-oxopentyl)-amino-4-oxopyrimidine => 7,8-Dihydroneopterin 3'-triphosphate. Reaction R04639 (folE, DN051_13555), as in step 4 of module M00126.
(5) 7,8-Dihydroneopterin 3'-triphosphate => 6-Carboxy-5,6,7,8-tetrahydropterin. 7,8-Dihydroneopterin 3'-triphosphate + H2O <=> 6-Carboxy-5,6,7,8-tetrahydropterin + Acetaldehyde + Triphosphate (R09959, EC 4.1.2.50). Catalysed by 6-pyruvoyltetrahydropterin/6-carboxytetrahydropterin synthase: queD (DN051_13550).
(6) 6-Carboxy-5,6,7,8-tetrahydropterin => 7-Carboxy-7-carbaguanine. 6-Carboxy-5,6,7,8-tetrahydropterin <=> 7-Carboxy-7-carbaguanine + Ammonia (R10002, EC 4.3.99.3). Catalysed by 7-carboxy-7-deazaguanine synthase: queE (DN051_13545).
(7) 7-Carboxy-7-carbaguanine => 7-Cyano-7-carbaguanine. 2 ATP + Ammonia + 7-Carboxy-7-carbaguanine <=> 2 AMP + 2 Diphosphate + 7-Cyano-7-carbaguanine (R09978, EC 6.3.4.20). Catalysed by 7-cyano-7-deazaguanine synthase: queC (DN051_13540).
(8) 7-Cyano-7-carbaguanine => 7-Aminomethyl-7-carbaguanine. Reaction R07605. No gene is listed for this step.

[Molybdenum cofactor biosynthesis, GTP => molybdenum cofactor (module M00880, partly present)]
(1) GTP => (8S)-3',8-Cyclo-7,8-dihydroguanosine 5'-triphosphate. GTP + S-Adenosyl-L-methionine + Reduced acceptor <=> (8S)-3',8-Cyclo-7,8-dihydroguanosine 5'-triphosphate + 5'-Deoxyadenosine + L-Methionine + Acceptor (R09394, EC 4.1.99.22). Catalysed by GTP 3',8-cyclase: DN051_29455.
(2) (8S)-3',8-Cyclo-7,8-dihydroguanosine 5'-triphosphate => Precursor Z. (8S)-3',8-Cyclo-7,8-dihydroguanosine 5'-triphosphate + H2O <=> Precursor Z + Diphosphate (R11372, EC 4.6.1.17). Catalysed by cyclic pyranopterin monophosphate synthase: moaC (DN051_22675).
(3) Precursor Z => Molybdopterin. Precursor Z + 2 Thiocarboxy-[sulfur-carrier protein] <=> Molybdopterin + 2 Sulfur-carrier protein (R09395, EC 2.8.1.12). Catalysed by molybdopterin synthase catalytic subunit: DN051_14395.
(4) Molybdopterin => Adenylated molybdopterin. Reaction R09726. No gene is listed for this step.
(5) Adenylated molybdopterin => Molybdoenzyme molybdenum cofactor. Adenylated molybdopterin + Molybdate <=> Molybdoenzyme molybdenum cofactor + AMP + H2O (R09735, EC 2.10.1.1). Catalysed by molybdopterin molybdotransferase: DN051_19515, DN051_22670.

[Further reactions]
* GTP => 2,5-Diamino-6-(5-phospho-D-ribosylamino)pyrimidin-4(3H)-one. GTP + 4 H2O <=> Formate + 2,5-Diamino-6-(5-phospho-D-ribosylamino)pyrimidin-4(3H)-one + 2 Orthophosphate (R00425, EC 3.5.4.25). Catalysed by GTP cyclohydrolase II: ribA (DN051_09040), DN051_20915; 3,4-dihydroxy 2-butanone 4-phosphate synthase / GTP cyclohydrolase II: DN051_31450.
* 7,8-Dihydroneopterin 3'-triphosphate => 6-Pyruvoyltetrahydropterin. 7,8-Dihydroneopterin 3'-triphosphate <=> 6-Pyruvoyltetrahydropterin + Triphosphate (R04286, EC 4.2.3.12). Catalysed by 6-pyruvoyltetrahydropterin/6-carboxytetrahydropterin synthase: queD.
* 7,8-Dihydroneopterin => 7,8-Dihydroxanthopterin. 7,8-Dihydroneopterin + Oxygen <=> 7,8-Dihydroxanthopterin + Formate + Glycolaldehyde (R11037, EC 1.13.11.81). Catalysed by 7,8-dihydroneopterin aldolase/epimerase/oxygenase: folB.
* 7,8-Dihydroneopterin <=> 7,8-Dihydromonapterin (R11073, EC 5.1.99.8). Catalysed by 7,8-dihydroneopterin aldolase/epimerase/oxygenase: folB.
* Dihydrofolate <=> Folate. Dihydrofolate + NAD+ <=> Folate + NADH + H+ (R02235, EC 1.5.1.3). Catalysed by dihydrofolate reductase: DN051_37045.
* Folate => Tetrahydrofolate. Tetrahydrofolate + 2 NAD+ <=> Folate + 2 NADH + 2 H+ (R00937, EC 1.5.1.3). Catalysed by dihydrofolate reductase: DN051_37045.
* Tetrahydrofolate <=> THF-L-glutamate. ATP + Tetrahydrofolate + L-Glutamate <=> ADP + Orthophosphate + THF-L-glutamate (R00942, EC 6.3.2.17). Catalysed by dihydrofolate synthase / folylpolyglutamate synthase: DN051_25375.
* Folate => Tetrahydrofolate. Tetrahydrofolate + 2 NADP+ <=> Folate + 2 NADPH + 2 H+ (R00940, EC 1.5.1.3). Catalysed by dihydrofolate reductase: DN051_37045.
* Dihydrofolate <=> Folate. Dihydrofolate + NADP+ <=> Folate + NADPH + H+ (R02236, EC 1.5.1.3). Catalysed by dihydrofolate reductase: DN051_37045.
* 4a-Hydroxytetrahydrobiopterin => Dihydrobiopterin. 4a-Hydroxytetrahydrobiopterin <=> Dihydrobiopterin + H2O (R04734, EC 4.2.1.96). Catalysed by 4a-hydroxytetrahydrobiopterin dehydratase: DN051_09360, DN051_37770.
* 7,8-Dihydrobiopterin => Tetrahydrobiopterin. Tetrahydrobiopterin + NADP+ <=> 7,8-Dihydrobiopterin + NADPH + H+ (R11765, EC 1.5.1.3). Catalysed by dihydrofolate reductase: DN051_37045.
* Chorismate => 4-Amino-4-deoxychorismate. Chorismate + L-Glutamine <=> 4-Amino-4-deoxychorismate + L-Glutamate (R01716, EC 2.6.1.85). Catalysed by para-aminobenzoate synthetase component II: DN051_13640, DN051_19670; para-aminobenzoate synthetase component I: DN051_30965.
* THF-polyglutamate <=> THF-polyglutamate. ATP + THF-polyglutamate(n) + L-Glutamate <=> ADP + Orthophosphate + THF-polyglutamate(n+1) (R04241, EC 6.3.2.17). Catalysed by dihydrofolate synthase / folylpolyglutamate synthase: DN051_25375.

[Other genes on the map]
* [EC:3.1.3.1]

[Modules complete in this genome]
* Tetrahydrofolate biosynthesis, GTP => THF (M00126)
